Vradi08g20040 targets
Vigna radiata, PlantRegMap

Method: promoter motif matches that lie in conserved elements or pass the FunTFBS conservation filter

Targets with a functional binding site (FunTFBS) (20):
Vradi0100s00420, Vradi10g07660, Vradi0195s00130, Vradi09g02880, Vradi07g11880, Vradi06g00230, Vradi04g09630, Vradi08g23020, Vradi01g02360, Vradi0390s00020, Vradi05g14870, Vradi0223s00070, Vradi03g07950, Vradi07g26130, Vradi05g19110, Vradi06g06530, Vradi01g04070, Vradi10g11120, Vradi0475s00040, Vradi10g05090

Targets with a motif in a conserved element (271):
Vradi0007s00030, Vradi0007s00910, Vradi0007s01000, Vradi0007s01470, Vradi0007s02280, Vradi0023s00060, Vradi0023s00490, Vradi0083s01250, Vradi0086s00400, Vradi0086s00590, Vradi0095s00050, Vradi0111s00230, Vradi0146s00070, Vradi0146s00210, Vradi0160s00070, Vradi0160s00280, Vradi0160s00300, Vradi0165s00090, Vradi0169s00150, Vradi0171s00030, Vradi0180s00180, Vradi0183s00100, Vradi0194s00130, Vradi01g00760, Vradi01g00890,
Vradi01g01150, Vradi01g02680, Vradi01g02790, Vradi01g02810, Vradi01g03460, Vradi01g03620, Vradi01g04220, Vradi01g05050, Vradi01g05800, Vradi01g08910, Vradi01g10200, Vradi01g11540, Vradi0214s00190, Vradi0215s00380, Vradi0223s00170, Vradi0228s00080, Vradi0228s00090, Vradi0228s00170, Vradi0246s00180, Vradi0261s00130, Vradi0267s00100, Vradi02g01860, Vradi02g02150, Vradi02g02560, Vradi02g02970,
Vradi02g03050, Vradi02g07400, Vradi02g08500, Vradi02g10700, Vradi02g12400, Vradi02g12480, Vradi02g12750, Vradi02g12980, Vradi02g13520, Vradi02g13710, Vradi02g14380, Vradi0321s00030, Vradi0328s00020, Vradi0332s00260, Vradi0337s00120, Vradi0361s00110, Vradi0363s00110, Vradi0363s00170, Vradi0364s00090, Vradi0366s00010, Vradi0385s00090, Vradi0388s00020, Vradi03g00040, Vradi03g00100, Vradi03g01050,
Vradi03g02150, Vradi03g02380, Vradi03g03410, Vradi03g03600, Vradi03g04790, Vradi03g05210, Vradi03g05630, Vradi03g05640, Vradi03g05830, Vradi03g06840, Vradi03g06990, Vradi03g07380, Vradi03g08040, Vradi03g08250, Vradi03g08730, Vradi03g08780, Vradi03g08930, Vradi03g09200, Vradi04g00450, Vradi04g03750, Vradi04g06470, Vradi04g07500, Vradi04g07520, Vradi04g07720, Vradi04g08020,
Vradi04g09110, Vradi04g10000, Vradi04g10540, Vradi04g10950, Vradi04g11480, Vradi05g00170, Vradi05g00940, Vradi05g02460, Vradi05g04710, Vradi05g08320, Vradi05g10220, Vradi05g10280, Vradi05g10800, Vradi05g11360, Vradi05g12580, Vradi05g12780, Vradi05g13060, Vradi05g14200, Vradi05g14300, Vradi05g16180, Vradi05g17130, Vradi05g19170, Vradi05g19380, Vradi05g19460, Vradi05g20040,
Vradi05g20470, Vradi05g20840, Vradi05g21840, Vradi05g22010, Vradi05g23210, Vradi05g23310, Vradi05g23500, Vradi05g23520, Vradi05g23530, Vradi06g00110, Vradi06g01070, Vradi06g01840, Vradi06g02320, Vradi06g02880, Vradi06g02970, Vradi06g03460, Vradi06g05050, Vradi06g07180, Vradi06g07920, Vradi06g08450, Vradi06g09900, Vradi06g11020, Vradi06g11610, Vradi06g12130, Vradi06g13280,
Vradi06g14680, Vradi06g14900, Vradi07g00550, Vradi07g04500, Vradi07g05320, Vradi07g06690, Vradi07g08520, Vradi07g08970, Vradi07g10710, Vradi07g10880, Vradi07g14590, Vradi07g14740, Vradi07g15130, Vradi07g15230, Vradi07g15360, Vradi07g15530, Vradi07g15750, Vradi07g16290, Vradi07g16610, Vradi07g16910, Vradi07g17060, Vradi07g17460, Vradi07g18250, Vradi07g20850, Vradi07g21170,
Vradi07g22690, Vradi07g22790, Vradi07g23180, Vradi07g23840, Vradi07g23940, Vradi07g25390, Vradi07g25490, Vradi07g26670, Vradi07g26740, Vradi07g26930, Vradi07g27070, Vradi07g27870, Vradi07g31200, Vradi08g04030, Vradi08g04180, Vradi08g06700, Vradi08g08900, Vradi08g09380, Vradi08g09960, Vradi08g12000, Vradi08g12170, Vradi08g12450, Vradi08g12540, Vradi08g14900, Vradi08g15570,
Vradi08g16410, Vradi08g16880, Vradi08g16910, Vradi08g17320, Vradi08g17460, Vradi08g17820, Vradi08g18520, Vradi08g19550, Vradi08g20040, Vradi08g20310, Vradi08g21310, Vradi08g22220, Vradi08g22230, Vradi08g22700, Vradi08g23010, Vradi09g00590, Vradi09g01040, Vradi09g02260, Vradi09g02350, Vradi09g02410, Vradi09g02470, Vradi09g05220, Vradi09g05500, Vradi09g05970, Vradi09g06610,
Vradi09g07050, Vradi09g07150, Vradi09g08020, Vradi09g09920, Vradi10g00750, Vradi10g03520, Vradi10g03780, Vradi10g04850, Vradi10g05500, Vradi10g05520, Vradi10g05610, Vradi10g07680, Vradi10g08120, Vradi10g08650, Vradi10g09710, Vradi10g10660, Vradi10g11350, Vradi10g11450, Vradi10g13410, Vradi11g00180, Vradi11g00740, Vradi11g01480, Vradi11g01590, Vradi11g02040, Vradi11g02630,
Vradi11g03260, Vradi11g03820, Vradi11g04660, Vradi11g05070, Vradi11g05650, Vradi11g05780, Vradi11g05790, Vradi11g06170, Vradi11g06520, Vradi11g07240, Vradi11g07840, Vradi11g08600, Vradi11g09890, Vradi11g09930, Vradi11g10230, Vradi11g11200, Vradi11g11800, Vradi11g11880, Vradi11g12060, Vradi11g12290, Vradi11g12630
